AMP biosynthesis via salvage pathway in Erwinia mallotivora

Class: Purine metabolism. Proteins placed by automatic annotation (unreviewed entries).

Sub-pathway: AMP from ADP
Step 1 of 1: adenylate kinase (EC 2.7.4.3). Genes: adk (BG55_11705, A0A014NNI9)
  AMP + ATP = 2 ADP [RHEA:12973]

Sub-pathway: AMP from adenine
Step 1 of 1: adenine phosphoribosyltransferase (EC 2.4.2.7). Genes: apt (BG55_01135, A0A014NCS8)
  AMP + diphosphate = 5-phospho-alpha-D-ribose 1-diphosphate + adenine [RHEA:16609]
